Target: Rsl1d1
Organism: Rattus norvegicus (translated from human by orthology)
Evidence: text mining, prediction, high-throughput screens or automatic expansion of pathway diagrams; not curated as such by hand
Identifier: A0A0G2JY68

Text-mined or predicted regulation:
Transcription factors without a cited paper, each regulates transcription of Rsl1d1: Brf2 [ReMap, DoRothEA confidence D]; E2f4, Ets1, Mitf, Spi1, Tfap2c [PAZAR, DoRothEA confidence D]; Myc [ENCODE-proximal]